Menaquinone biosynthesis in Streptomyces echinatus

Class: Quinol/quinone metabolism. Proteins placed by automatic annotation (unreviewed entries).

Sub-pathway: menaquinol from 1,4-dihydroxy-2-naphthoate
Step 2 of 2: demethylmenaquinone methyltransferase (EC 2.1.1.163). Genes: menG (FHS34_002633, A0A7W9PSJ3)
  a 2-demethylmenaquinol + S-adenosyl-L-methionine = a menaquinol + S-adenosyl-L-homocysteine + H(+) [RHEA:42640]

Not placed at a step:
Member: futalosine hydrolase (EC 3.2.2.26). Genes: mqnB (FHS34_003254, A0A7W9PTW5)
  futalosine + H2O = dehypoxanthine futalosine + hypoxanthine [RHEA:25904]
Member: aminodeoxyfutalosine synthase (EC 2.5.1.120). Genes: mqnE (FHS34_002608, A0A7W9UQ86)
  3-[(1-carboxyvinyl)-oxy]benzoate + S-adenosyl-L-methionine + H2O = 6-amino-6-deoxyfutalosine + hydrogencarbonate + L-methionine + H(+) [RHEA:33075]
Member: cyclic dehypoxanthinyl futalosine synthase (EC 1.21.98.1). Genes: mqnC (FHS34_002630, A0A7W9PTZ2)
  dehypoxanthine futalosine + S-adenosyl-L-methionine = cyclic dehypoxanthinylfutalosinate + 5'-deoxyadenosine + L-methionine + H(+) [RHEA:33083]
Member: 5,8-dihydroxy-2-naphthoate synthase (EC 4.1.99.29). Genes: mqnD (FHS34_003253, A0A7W9PTP9)
  cyclic dehypoxanthinylfutalosinate = 1,4-dihydroxy-6-naphthoate + dihydroxyacetone [RHEA:33087]
Member: chorismate dehydratase (EC 4.2.1.151). Genes: mqnA (FHS34_002626, A0A7W9UQ87)
  chorismate = 3-[(1-carboxyvinyl)-oxy]benzoate + H2O [RHEA:40051]
Other members. Genes: FHS34_000082 (A0A7W9UMW8)
